Transport in Frankia alni ACN14a ACN14A
Subsystem of EMBL GEMs Frankia alni ACN14a ACN14A, a genome-scale metabolic model of Frankia alni ACN14a ACN14A. It holds 48 reactions and 43 genes.
The model file names no subsystems; reactions are grouped by the subsystem or pathway that their identifiers have in BiGG, VMH, KEGG or MetaCyc, so a group may be only a fragment of its pathway.

reaction | equation | compartment | EC | gene rule | PMID
2 Phosphoglycolate transport inout via proton symport | H+ [extracellular space] + 2-Phosphoglycolate [extracellular space] ⇌ 2-Phosphoglycolate [cytosol] + H+ [cytosol] | several | - | - | -
5 Methylthio D ribose transport inout via proton symport | 5-Methylthio-D-ribose [extracellular space] + H+ [extracellular space] ⇌ 5-Methylthio-D-ribose [cytosol] + H+ [cytosol] | several | - | - | -
ACYSBMNt | Acetyl-cystine-bimane [cytosol] ⇌ Acetyl-cystine-bimane [extracellular space] | several | - | - | -
L-arabinose transport via proton symport | L-Arabinose [extracellular space] + H+ [extracellular space] ⇌ L-Arabinose [cytosol] + H+ [cytosol] | several | - | - | -
Beta Alanine transport in via proton symport | Beta-Alanine [extracellular space] + H+ [extracellular space] → Beta-Alanine [cytosol] + H+ [cytosol] | several | - | WP_011604144.1 | -
BMNt | Bimane [cytosol] ⇌ Bimane [extracellular space] | several | - | - | -
Butanesulfonate transport via ABC system | ATP [cytosol] + H2O [cytosol] + Butanesulfonate [extracellular space] → ADP [cytosol] + H+ [cytosol] + Phosphate [cytosol] + Butanesulfonate [cytosol] | several | - | - | -
Cobalt (Co+2) transport via diffusion (extracellular to cytoplasm) | Co2+ [cytosol] ⇌ Co2+ [extracellular space] | several | - | WP_011601892.1 or WP_085949713.1 | -
Diacetyl transport out via proton antiport | H+ [extracellular space] + Diacetyl [cytosol] → H+ [cytosol] + Diacetyl [extracellular space] | several | - | - | -
Ethanesulfonate transport via ABC system | ATP [cytosol] + H2O [cytosol] + Ethanesulfonate [extracellular space] → ADP [cytosol] + H+ [cytosol] + Phosphate [cytosol] + Ethanesulfonate [cytosol] | several | - | - | -
Iron (II) transport via ABC system | ATP [cytosol] + H2O [cytosol] + Fe2+ [extracellular space] → ADP [cytosol] + Fe2+ [cytosol] + H+ [cytosol] + Phosphate [cytosol] | several | - | WP_011601609.1 | -
Iron (III) transport via ABC system | ATP [cytosol] + H2O [cytosol] + Fe3+ [extracellular space] → ADP [cytosol] + Fe3+ [cytosol] + H+ [cytosol] + Phosphate [cytosol] | several | 3.6.3.30 | WP_011601609.1 or (WP_011603581.1 and WP_011603583.1 and WP_011605685.1) or (WP_011603581.1 and WP_011603583.1 and WP_041939122.1) or (WP_011603581.1 and WP_011603583.1 and WP_041939749.1) | -
D-glucose transport via ABC system | ATP [cytosol] + H2O [cytosol] + D-Glucose [extracellular space] → ADP [cytosol] + D-Glucose [cytosol] + H+ [cytosol] + Phosphate [cytosol] | several | 3.6.3.17 | WP_011604900.1 and WP_041939390.1 and WP_050997389.1 | -
L-glutamine transport via ABC system | ATP [cytosol] + H2O [cytosol] + L-Glutamine [extracellular space] → ADP [cytosol] + L-Glutamine [cytosol] + H+ [cytosol] + Phosphate [cytosol] | several | 3.6.3.21 | WP_011606787.1 and WP_011606788.1 and WP_011606790.1 and WP_050997246.1 | -
L-glutamate transport via ABC system | ATP [cytosol] + H2O [cytosol] + L-Glutamate [extracellular space] → ADP [cytosol] + L-Glutamate [cytosol] + H+ [cytosol] + Phosphate [cytosol] | several | 3.6.3.21 | WP_011606787.1 and WP_063822626.1 | -
Glycine betaine transport via proton symport, reversible | Glycine betaine [extracellular space] + H+ [extracellular space] ⇌ Glycine betaine [cytosol] + H+ [cytosol] | several | - | - | -
Sn-Glycerol 3-phosphate transport via ABC system | ATP [cytosol] + H2O [cytosol] + Glycerol 3-phosphate [extracellular space] → ADP [cytosol] + Glycerol 3-phosphate [cytosol] + H+ [cytosol] + Phosphate [cytosol] | several | 3.6.3.20 | WP_011604350.1 and WP_011605488.1 and WP_011605490.1 and WP_083867024.1 | -
Hexanesulfonate transport via ABC system | ATP [cytosol] + H2O [cytosol] + Hexanesulfonate [extracellular space] → ADP [cytosol] + H+ [cytosol] + Phosphate [cytosol] + Hexanesulfonate [cytosol] | several | - | - | -
L histidine reversible transport via proton symport | H+ [extracellular space] + L-Histidine [extracellular space] ⇌ H+ [cytosol] + L-Histidine [cytosol] | several | - | WP_011604144.1 | -
Isethionate transport via ABC system | ATP [cytosol] + H2O [cytosol] + Isethionate [extracellular space] → ADP [cytosol] + H+ [cytosol] + Phosphate [cytosol] + Isethionate [cytosol] | several | - | - | -
L-leucine transport via ABC system | ATP [cytosol] + H2O [cytosol] + L-Leucine [extracellular space] → ADP [cytosol] + H+ [cytosol] + L-Leucine [cytosol] + Phosphate [cytosol] | several | - | WP_011602030.1 and WP_011604965.1 and WP_011605734.1 and WP_041938755.1 and WP_041938756.1 | -
L lysine transport out via proton antiport reversible | L-Lysine [cytosol] + H+ [extracellular space] → H+ [cytosol] + L-Lysine [extracellular space] | several | - | WP_011604160.1 | -
Maltose transport via ABC system | ATP [cytosol] + H2O [cytosol] + Maltose [extracellular space] → ADP [cytosol] + H+ [cytosol] + Maltose [cytosol] + Phosphate [cytosol] | several | 3.6.3.19 | WP_011604900.1 and WP_041939390.1 and WP_050997389.1 | -
MALTHPabc | ATP [cytosol] + H2O [cytosol] + Maltoheptaose [extracellular space] → ADP [cytosol] + H+ [cytosol] + Maltoheptaose [cytosol] + Phosphate [cytosol] | several | - | WP_011604900.1 and WP_041939390.1 and WP_050997389.1 | -
Magnesium transport in/out via permease (no H+) | Magnesium [extracellular space] → Magnesium [cytosol] | several | - | WP_011601892.1 or WP_041941035.1 or WP_085949713.1 | -
Sodium proton antiporter (H:NA is 2) | Sodium [cytosol] + 2 H+ [extracellular space] → 2 H+ [cytosol] + Sodium [extracellular space] | several | - | WP_011605435.1 | -
Nickel transport via ABC system | ATP [cytosol] + H2O [cytosol] + Nickel [extracellular space] → ADP [cytosol] + H+ [cytosol] + Nickel [cytosol] + Phosphate [cytosol] | several | 3.6.3.24 | WP_011605015.1 | -
O-antigen unit (O5) translocase | H+ [periplasm] + Undecaprenyl diphosphate galactose-rhamnose-mannose-abequose-acetyl [cytosol] → H+ [cytosol] + Undecaprenyl diphosphate galactose-rhamnose-mannose-abequose-acetyl [periplasm] | several | - | - | -
O-antigen unit (O5) translocase | Undecaprenyl diphosphate galactose-rhamnose-mannose-abequose-acetyl [periplasm] → Undecaprenyl diphosphate galactose-rhamnose-mannose-abequose-acetyl [extracellular space] | several | - | - | -
Pdima translocase | Phthiocerol dimycocerosate A (Mtb) [cytosol] → Phthiocerol dimycocerosate A (Mtb) [extracellular space] | several | - | - | -
L phenylalanine reversible transport via proton symport | H+ [extracellular space] + L-Phenylalanine [extracellular space] ⇌ H+ [cytosol] + L-Phenylalanine [cytosol] | several | - | WP_011604144.1 | -
Phosphate transport via ABC system | ATP [cytosol] + H2O [cytosol] + Phosphate [extracellular space] → ADP [cytosol] + H+ [cytosol] + 2 Phosphate [cytosol] | several | 3.6.3.27 | WP_011607572.1 | -
Putrescine transport via ABC system | ATP [cytosol] + H2O [cytosol] + Putrescine [extracellular space] → ADP [cytosol] + H+ [cytosol] + Phosphate [cytosol] + Putrescine [cytosol] | several | 3.6.3.31 | WP_011607867.1 and WP_011607868.1 and WP_011607869.1 and WP_011607870.1 | -
Agmatine/putrescine antiporter (periplasm) | Putrescine [cytosol] + Agmatine [periplasm] ⇌ Agmatine [cytosol] + Putrescine [periplasm] | several | - | WP_011604144.1 | -
D-ribose transport via ABC system | ATP [cytosol] + H2O [cytosol] + D-Ribose [extracellular space] → ADP [cytosol] + H+ [cytosol] + Phosphate [cytosol] + D-Ribose [cytosol] | several | 3.6.3.17 | WP_011604900.1 and WP_041939390.1 and WP_050997389.1 | -
Sulfate transport in via proton symport | H+ [extracellular space] + Sulfate [extracellular space] → H+ [cytosol] + Sulfate [cytosol] | several | - | WP_011606977.1 | -
Sulfur diffusion | Sulfur [extracellular space] ⇌ Sulfur [cytosol] | several | - | none (spontaneous) | -
Sulfoacetate transport via ABC system | ATP [cytosol] + H2O [cytosol] + Sulfoacetate [extracellular space] → ADP [cytosol] + H+ [cytosol] + Phosphate [cytosol] + Sulfoacetate [cytosol] | several | - | - | -
Trehalose  transport via ABC system | ATP [cytosol] + H2O [cytosol] + Trehalose [extracellular space] → ADP [cytosol] + H+ [cytosol] + Phosphate [cytosol] + Trehalose [cytosol] | several | - | WP_011604900.1 and WP_041939390.1 and WP_050997389.1 | -
L tryptophan reversible transport via proton symport | H+ [extracellular space] + L-Tryptophan [extracellular space] ⇌ H+ [cytosol] + L-Tryptophan [cytosol] | several | - | WP_011604144.1 | -
L tyrosine reversible transport via proton symport | H+ [extracellular space] + L-Tyrosine [extracellular space] ⇌ H+ [cytosol] + L-Tyrosine [cytosol] | several | - | WP_011604144.1 | -
Urate permease | H+ [extracellular space] + Urate [extracellular space] ⇌ H+ [cytosol] + Urate [cytosol] | several | - | - | -
Cadminum transport out via antiport | Cadmium [cytosol] + H+ [extracellular space] + Potassium [extracellular space] → H+ [cytosol] + Potassium [cytosol] + Cadmium [extracellular space] | several | - | WP_011602884.1 | -
NAKtr | Potassium [cytosol] + Sodium [extracellular space] → Sodium [cytosol] + Potassium [extracellular space] | several | - | WP_041939526.1 | -
Potassium ABC transporter | ATP [cytosol] + H2O [cytosol] + Potassium [extracellular space] → ADP [cytosol] + H+ [cytosol] + Potassium [cytosol] + Phosphate [cytosol] | several | 3.6.3.12 | WP_011606391.1 and WP_011606393.1 and WP_085949724.1 | -
Zinc transport out via antiport | Zinc [cytosol] + H+ [extracellular space] + Potassium [extracellular space] → H+ [cytosol] + Potassium [cytosol] + Zinc [extracellular space] | several | - | WP_011602884.1 | -
Copper transport via ABC system | ATP [cytosol] + H2O [cytosol] + Cu2+ [extracellular space] → ADP [cytosol] + Cu2+ [cytosol] + H+ [cytosol] + Phosphate [cytosol] | several | 3.6.3.4 | WP_011602216.1 | -
Copper export via ATPase | ATP [cytosol] + Cu2+ [cytosol] + H2O [cytosol] → ADP [cytosol] + H+ [cytosol] + Phosphate [cytosol] + Cu2+ [extracellular space] | several | 3.6.3.4 | WP_011602216.1 or WP_083866966.1 | -